# Methane metabolism - Aquipluma nitroreducens
KEGG pathway anf00680
Organism: Aquipluma nitroreducens (Prokaryotes > Bacteria > Bacteroidota > Aquipluma)
Derived from the reference map by orthology, which does not show that the pathway is active here.
Class: Metabolism > Energy metabolism

[Serine biosynthesis, glycerate-3P => serine (module M00020, complete in this genome)]
(1) 3-Phospho-D-glycerate => 3-Phosphonooxypyruvate. 3-Phospho-D-glycerate + NAD+ <=> 3-Phosphonooxypyruvate + NADH + H+ (R01513, EC 1.1.1.95). Catalysed by D-3-phosphoglycerate dehydrogenase / 2-oxoglutarate reductase: AQPE_1118, AQPE_4686.
(2) 3-Phosphonooxypyruvate => O-Phospho-L-serine. O-Phospho-L-serine + 2-Oxoglutarate <=> 3-Phosphonooxypyruvate + L-Glutamate (R04173, EC 2.6.1.52). Catalysed by phosphoserine aminotransferase: AQPE_1117.
(3) O-Phospho-L-serine => L-Serine. O-Phospho-L-serine + H2O <=> L-Serine + Orthophosphate (R00582, EC 3.1.3.3). Catalysed by phosphoserine phosphatase: AQPE_2182.

[Formaldehyde assimilation, serine pathway (module M00346, partly present)]
(1) Glycine => L-Serine. 5,10-Methylenetetrahydrofolate + Glycine + H2O <=> Tetrahydrofolate + L-Serine (R00945, EC 2.1.2.1). Catalysed by glycine hydroxymethyltransferase: AQPE_5006.
(2) L-Serine => Hydroxypyruvate. Reaction R00588. No gene is listed for this step.
(3) Hydroxypyruvate => D-Glycerate. D-Glycerate + NAD+ <=> Hydroxypyruvate + NADH + H+ (R01388, EC 1.1.1.29). Catalysed by glycerate dehydrogenase: AQPE_4942.
(4) D-Glycerate => 2-Phospho-D-glycerate. Reaction R08572. No gene is listed for this step.
(5) 2-Phospho-D-glycerate <=> Phosphoenolpyruvate. 2-Phospho-D-glycerate <=> Phosphoenolpyruvate + H2O (R00658, EC 4.2.1.11). Catalysed by enolase 1/2/3: AQPE_1083.
(6) Phosphoenolpyruvate => Oxaloacetate. Orthophosphate + Oxaloacetate <=> H2O + Phosphoenolpyruvate + CO2 (R00345, EC 4.1.1.31). Catalysed by phosphoenolpyruvate carboxylase: AQPE_2331.
(7) Oxaloacetate => (S)-Malate. (S)-Malate + NAD+ <=> Oxaloacetate + NADH + H+ (R00342, EC 1.1.1.37). Catalysed by malate dehydrogenase: AQPE_3149.
(8) (S)-Malate => L-Malyl-CoA. Reaction R01256. No gene is listed for this step.
(9) L-Malyl-CoA => Glyoxylate. Reaction R00473. No gene is listed for this step.
(10) Glyoxylate => Glycine. Reaction R00588. No gene is listed for this step.

[Coenzyme M biosynthesis (module M00358, partly present)]
(1) Phosphoenolpyruvate => (2R)-O-Phospho-3-sulfolactate. (2R)-O-Phospho-3-sulfolactate <=> Sulfite + Phosphoenolpyruvate (R07476, EC 4.4.1.19). Catalysed by phosphosulfolactate synthase: AQPE_0108.
(2) (2R)-O-Phospho-3-sulfolactate => (2R)-3-Sulfolactate. (2R)-O-Phospho-3-sulfolactate + H2O <=> (2R)-3-Sulfolactate + Orthophosphate (R05789, EC 3.1.3.71). Catalysed by 2-phosphosulfolactate phosphatase: AQPE_1116, AQPE_2482.
(3) (2R)-3-Sulfolactate => 3-Sulfopyruvate. (2R)-3-Sulfolactate + NAD+ <=> 3-Sulfopyruvate + NADH + H+ (R07136, EC 1.1.1.337, 1.1.1.37). Catalysed by malate dehydrogenase: AQPE_3149; L-2-hydroxycarboxylate dehydrogenase (NAD+): AQPE_3448.
(4) 3-Sulfopyruvate => Sulfoacetaldehyde. Reaction R05774. No gene is listed for this step.
(5) Sulfoacetaldehyde => Coenzyme M. Reaction R09153. No gene is listed for this step.

[Formaldehyde assimilation, ribulose monophosphate pathway (module M00345, partly present)]
(1) D-Ribulose 5-phosphate + Formaldehyde => D-arabino-Hex-3-ulose 6-phosphate. Reaction R05338. No gene is listed for this step.
(2) D-arabino-Hex-3-ulose 6-phosphate => D-Fructose 6-phosphate. Reaction R05339. No gene is listed for this step.
(3) D-Fructose 6-phosphate => D-Fructose 1,6-bisphosphate. ATP + D-Fructose 6-phosphate <=> ADP + D-Fructose 1,6-bisphosphate (R00756, EC 2.7.1.11). Catalysed by 6-phosphofructokinase 1: AQPE_4832; ATP-dependent phosphofructokinase / diphosphate-dependent phosphofructokinase: AQPE_1367.
(4) D-Fructose 1,6-bisphosphate <=> D-Glyceraldehyde 3-phosphate. D-Fructose 1,6-bisphosphate <=> Glycerone phosphate + D-Glyceraldehyde 3-phosphate (R01068, EC 4.1.2.13). Catalysed by fructose-bisphosphate aldolase, class II: AQPE_3456, AQPE_3457.

[Further reactions]
- Coenzyme M 7-mercaptoheptanoylthreonine-phosphate heterodisulfide => Coenzyme B + Coenzyme M. Coenzyme B + Coenzyme M + 2 Oxidized ferredoxin <=> Coenzyme M 7-mercaptoheptanoylthreonine-phosphate heterodisulfide + 2 Reduced ferredoxin + 2 H+ (R11931, EC 1.8.7.3). Catalysed by heterodisulfide reductase subunit A2: AQPE_4789; heterodisulfide reductase subunit B2: AQPE_4790; heterodisulfide reductase subunit C2: AQPE_4791.
- Coenzyme M 7-mercaptoheptanoylthreonine-phosphate heterodisulfide => Coenzyme B + Coenzyme M. Coenzyme B + Coenzyme M + 2 Coenzyme F420 + 2 Reduced ferredoxin + 2 H+ <=> Coenzyme M 7-mercaptoheptanoylthreonine-phosphate heterodisulfide + 2 Reduced coenzyme F420 + 2 Oxidized ferredoxin (R11928, EC 1.8.98.4). Catalysed by heterodisulfide reductase subunit A2: AQPE_4789; heterodisulfide reductase subunit B2: AQPE_4790; heterodisulfide reductase subunit C2: AQPE_4791.
- Coenzyme M 7-mercaptoheptanoylthreonine-phosphate heterodisulfide => Coenzyme B + Coenzyme M. Coenzyme B + Coenzyme M + 2 Reduced ferredoxin + 2 H+ <=> Coenzyme M 7-mercaptoheptanoylthreonine-phosphate heterodisulfide + 2 Oxidized ferredoxin + 2 Hydrogen (R11943, EC 1.8.98.5). Catalysed by heterodisulfide reductase subunit A2: AQPE_4789; heterodisulfide reductase subunit B2: AQPE_4790; heterodisulfide reductase subunit C2: AQPE_4791.
- Coenzyme M 7-mercaptoheptanoylthreonine-phosphate heterodisulfide => Coenzyme B + Coenzyme M. Coenzyme B + Coenzyme M + 2 Reduced ferredoxin + 2 CO2 + 2 H+ <=> Coenzyme M 7-mercaptoheptanoylthreonine-phosphate heterodisulfide + 2 Oxidized ferredoxin + 2 Formate (R11944, EC 1.8.98.6). Catalysed by heterodisulfide reductase subunit A2: AQPE_4789; heterodisulfide reductase subunit B2: AQPE_4790; heterodisulfide reductase subunit C2: AQPE_4791.
- Acetate <=> Acetyl phosphate. ATP + Acetate <=> ADP + Acetyl phosphate (R00315, EC 2.7.2.1). Catalysed by acetate kinase: AQPE_0579.
- Acetyl phosphate <=> Acetyl-CoA. Acetyl-CoA + Orthophosphate <=> CoA + Acetyl phosphate (R00230, EC 2.3.1.8). Catalysed by phosphate acetyltransferase: AQPE_0581.
- Acetate <=> Acetyl-CoA. ATP + Acetate + CoA <=> AMP + Diphosphate + Acetyl-CoA (R00235, EC 6.2.1.1). Catalysed by acetyl-CoA synthetase: AQPE_0060, AQPE_3362.
- L-Serine => 5,10-Methylenetetrahydromethanopterin. L-Serine + 5,6,7,8-Tetrahydromethanopterin <=> 5,10-Methylenetetrahydromethanopterin + Glycine + H2O (R09099, EC 2.1.2.1). Catalysed by glycine hydroxymethyltransferase: AQPE_5006.
- 2-Phospho-D-glycerate <=> 3-Phospho-D-glycerate (R01518, EC 5.4.2.12). Catalysed by 2,3-bisphosphoglycerate-independent phosphoglycerate mutase: AQPE_3300; 2,3-bisphosphoglycerate-independent phosphoglycerate mutase: AQPE_0566.

[Modules complete in this genome]
- Serine biosynthesis, glycerate-3P => serine (M00020)
